A KEGG organism pathway
Organism: Planktothrix agardhii (Prokaryotes > Bacteria > Cyanobacteriota > Planktothrix)
Projected from a reference pathway through KEGG orthologs, so not all of it need apply to this organism.
Only part of this genome's gene assignments is listed here.

Reaction sequence 1 (genes listed for only part of it):
Step 1: Geranylgeranyl diphosphate => Prephytoene diphosphate. 2 Geranylgeranyl diphosphate <=> Diphosphate + Prephytoene diphosphate (R02065, EC 2.5.1.32). Catalysed by 15-cis-phytoene synthase: crtB (NIES204_23580).
Step 2: Prephytoene diphosphate => 15-cis-Phytoene. Prephytoene diphosphate <=> Diphosphate + 15-cis-Phytoene (R04218, EC 2.5.1.32). Catalysed by 15-cis-phytoene synthase: crtB.
Step 3: 15-cis-Phytoene => 15,9'-dicis-Phytofluene. 15-cis-Phytoene + Plastoquinone <=> 15,9'-dicis-Phytofluene + Plastoquinol (R09653, EC 1.3.5.5). Catalysed by 15-cis-phytoene desaturase: crtP (NIES204_23570).
Step 4: 15,9'-dicis-Phytofluene => 9,15,9'-tricis-zeta-Carotene. 15,9'-dicis-Phytofluene + Plastoquinone <=> 9,15,9'-tricis-zeta-Carotene + Plastoquinol (R09654, EC 1.3.5.5). Catalysed by 15-cis-phytoene desaturase: crtP.
Step 5: 9,15,9'-tricis-zeta-Carotene <=> 9,9'-dicis-zeta-Carotene (R09655, EC 5.2.1.12). Catalysed by zeta-carotene isomerase: NIES204_43020.
Step 6: 9,9'-dicis-zeta-Carotene => 7,9,9'-tricis-Neurosporene. 9,9'-dicis-zeta-Carotene + Quinone <=> 7,9,9'-tricis-Neurosporene + Hydroquinone (R09656, EC 1.3.5.6). Catalysed by zeta-carotene desaturase: crtQb (NIES204_05360).
Step 7: 7,9,9'-tricis-Neurosporene => 7,9,7',9'-tetracis-Lycopene. 7,9,9'-tricis-Neurosporene + Quinone <=> 7,9,7',9'-tetracis-Lycopene + Hydroquinone (R09658, EC 1.3.5.6). Catalysed by zeta-carotene desaturase: crtQb.
Step 8: 7,9,7',9'-tetracis-Lycopene <=> Lycopene (R07512, EC 5.2.1.13). Catalysed by prolycopene isomerase: crtH (NIES204_23180).
Step 9: From the product of step 2: 15-cis-Phytoene => all-trans-Phytofluene. Reaction R09692.
Step 10: all-trans-Phytofluene => all-trans-zeta-Carotene. all-trans-Phytofluene + Acceptor <=> all-trans-zeta-Carotene + Reduced acceptor (R04787, EC 1.3.5.5). Catalysed by 15-cis-phytoene desaturase: crtP.
Step 11: all-trans-zeta-Carotene => all-trans-Neurosporene. all-trans-zeta-Carotene + Reduced acceptor + Oxygen <=> all-trans-Neurosporene + 2 H2O + Acceptor (R04798, EC 1.3.5.6). Catalysed by zeta-carotene desaturase: crtQb.
Step 12: all-trans-Neurosporene => Lycopene. all-trans-Neurosporene + Reduced acceptor + Oxygen <=> Lycopene + Acceptor + 2 H2O (R04800, EC 1.3.5.6). Catalysed by zeta-carotene desaturase: crtQb.

Reaction sequence 2:
Step 1: Lycopene <=> gamma-Carotene (R05341, EC 5.5.1.19). Catalysed by lycopene cyclase CruA: cruA (NIES204_36730); lycopene cyclase CruP: cruP (NIES204_19440).
Step 2: gamma-Carotene <=> beta-Carotene (R03824, EC 5.5.1.19). Catalysed by lycopene cyclase CruA: cruA; lycopene cyclase CruP: cruP.
Step 3: beta-Carotene => beta-Cryptoxanthin. beta-Carotene + 2 Reduced ferredoxin + H+ + Oxygen <=> beta-Cryptoxanthin + 2 Oxidized ferredoxin + H2O (R07558, EC 1.14.13.-). Catalysed by beta-carotene hydroxylase: crtR (NIES204_12200).
Step 4: beta-Cryptoxanthin => Zeaxanthin. beta-Cryptoxanthin + 2 Reduced ferredoxin + H+ + Oxygen <=> Zeaxanthin + 2 Oxidized ferredoxin + H2O (R07559, EC 1.14.13.-). Catalysed by beta-carotene hydroxylase: crtR.

Further reactions:
- Prephytoene diphosphate => 15-cis-Phytoene. Prephytoene diphosphate <=> all-trans-Phytoene + Diphosphate (R07270, EC 2.5.1.32). Catalysed by 15-cis-phytoene synthase: crtB.
- 15-cis-Phytoene => all-trans-Phytofluene. all-trans-Phytoene + Acceptor <=> all-trans-Phytofluene + Reduced acceptor (R04786, EC 1.3.5.5). Catalysed by 15-cis-phytoene desaturase: crtP.
- gamma-Carotene => Chlorobactene. gamma-Carotene + 2 Acceptor <=> Chlorobactene + 2 Reduced acceptor (R07541, EC 1.3.99.39). Catalysed by carotenoid phi-ring synthase / carotenoid chi-ring synthase: crtL (NIES204_24750).
- (2'S)-Deoxymyxol 2'-alpha-L-fucoside <=> (3R,2'S)-Myxol 2'-alpha-L-fucoside (R07556, EC 1.14.13.-). Catalysed by beta-carotene hydroxylase: crtR.
- (2'S)-Deoxymyxol 2'-(2,4-di-O-methyl-alpha-L-fucoside) <=> (3R,2'S)-Myxol 2'-(2,4-di-O-methyl-alpha-L-fucoside) (R07554, EC 1.14.13.-). Catalysed by beta-carotene hydroxylase: crtR.
- beta-Carotene => beta-Isorenieratene. beta-Carotene + 2 Acceptor <=> beta-Isorenieratene + 2 Reduced acceptor (R07857, EC 1.3.99.39). Catalysed by carotenoid phi-ring synthase / carotenoid chi-ring synthase: crtL.
- beta-Isorenieratene => Isorenieratene. beta-Isorenieratene + 2 Acceptor <=> Isorenieratene + 2 Reduced acceptor (R07858, EC 1.3.99.39). Catalysed by carotenoid phi-ring synthase / carotenoid chi-ring synthase: crtL.
- Echinenone => 3'-Hydroxyechinenone. Echinenone + 2 Reduced ferredoxin + H+ + Oxygen <=> 3'-Hydroxyechinenone + 2 Oxidized ferredoxin + H2O (R07561, EC 1.14.13.-). Catalysed by beta-carotene hydroxylase: crtR.
- Zeaxanthin => Zeaxanthin diglucoside. Zeaxanthin + 2 UDP-glucose <=> Zeaxanthin diglucoside + 2 UDP (R07574, EC 2.4.1.276). Catalysed by zeaxanthin glucosyltransferase: NIES204_43560.

Name of this pathway: Carotenoid biosynthesis - Planktothrix agardhii
KEGG pathway pagh00906
Class: Metabolism > Metabolism of terpenoids and polyketides

Modules complete in this genome:
- Lycopene biosynthesis, geranylgeranyl-PP => lycopene (M00097)
- Zeaxanthin biosynthesis, lycopene => beta-carotene => zeaxanthin (M01045)
